Organism: Solanum lycopersicum
Source: MapMan bin assignment (PLAZA 5.0)

Genes assigned to this bin (1):
- LOC101256773 (uncharacterized LOC101256773)

MapMan bin: Vesicle trafficking > post-Golgi trafficking > vesicle tethering > TRAPP-II complex-specific components > plant-specific component TRIPP
Identifier: 22.3.4.6.5
Parent bin: Vesicle trafficking > post-Golgi trafficking > vesicle tethering > TRAPP-II complex-specific components
